A KEGG organism pathway
Organism: Bacillus paralicheniformis (Prokaryotes > Bacteria > Bacilli > Bacillus)
Derived from the reference map by orthology, which does not show that the pathway is active here.

## Reactions
* 4-Methylcatechol => 2-Hydroxy-5-methyl-cis,cis-muconic semialdehyde. 4-Methylcatechol + Oxygen <=> 2-Hydroxy-5-methyl-cis,cis-muconic semialdehyde (R05295, EC 1.13.11.2). Catalysed by catechol 2,3-dioxygenase: catE (BaLi_c09660).
* 2-Hydroxy-5-methyl-cis,cis-muconic semialdehyde => 2-Hydroxy-5-methyl-cis,cis-muconate. 2-Hydroxy-5-methyl-cis,cis-muconic semialdehyde + NAD+ + H2O <=> 2-Hydroxy-5-methyl-cis,cis-muconate + NADH + H+ (R05353, EC 1.2.1.85). Catalysed by aminomuconate-semialdehyde/2-hydroxymuconate-6-semialdehyde dehydrogenase: BaLi_c40080.
* 2-Hydroxy-5-methyl-cis,cis-muconate <=> 2-Oxo-5-methyl-cis-muconate (R05389, EC 5.3.2.6). Catalysed by 4-oxalocrotonate tautomerase: ywhB (BaLi_c39950), BaLi_c40060.
* 2-Oxo-5-methyl-cis-muconate => 2-Hydroxy-cis-hex-2,4-dienoate. 2-Oxo-5-methyl-cis-muconate <=> 2-Hydroxy-cis-hex-2,4-dienoate + CO2 (R05374, EC 4.1.1.77). Catalysed by 2-oxo-3-hexenedioate decarboxylase: BaLi_c40070.
* 2,3-Dihydroxytoluene => 2-Hydroxy-6-keto-2,4-heptadienoate. 2,3-Dihydroxytoluene + Oxygen <=> 2-Hydroxy-6-keto-2,4-heptadienoate (R04089, EC 1.13.11.2). Catalysed by catechol 2,3-dioxygenase: catE.

Name of this pathway: Xylene degradation - Bacillus paralicheniformis
KEGG pathway blh00622
Class: Metabolism > Xenobiotics biodegradation and metabolism
